Organism: Aethionema arabicum
Source: PlantRegMap
Method: promoter motif matches that lie in conserved elements or pass the FunTFBS conservation filter

Targets with a functional binding site (FunTFBS) (53):
AA53G00913, AA29G00260, AA57G00490, AA53G00847, AA31G00774, AA65G00360, AA32G00541, AA29G00117, AA79G00035, AA65G00155, AA93G00065, AA67G00035, AA3G00013, AA40G00289, AA32G00308, AA29G00227, AA3165G00003, AA53G01248, AA16G00076, AA9G00194, AA20G00033, AA52G00010, AA87G00370, AA21G00042, AA27G00006,
AA53G01270, AA39G00154, AA21G00104, AA32G01147, AA26G00357, AA39G00671, AA4G00312, AA31G00773, AA30G00297, AA5G00107, AA46G00136, AA13G00136, AA90G00042, AA102G00082, AA6G00233, AA87G00312, AA60G00202, AA8G00338, AA8G00179, AA13G00006, AA26G00744, AA25G00089, AA5G00162, AA31G00755, AA7G00042,
AA21G00553, AA482G00001, AA459G00009

Targets with a motif in a conserved element (588):
AA102G00011, AA102G00093, AA102G00099, AA102G00101, AA102G00119, AA102G00121, AA102G00263, AA1035G00001, AA1036G00004, AA105G00038, AA109G00007, AA10G00010, AA10G00055, AA10G00071, AA10G00083, AA10G00167, AA10G00169, AA10G00194, AA10G00202, AA10G00211, AA10G00270, AA10G00291, AA10G00298, AA10G00300, AA10G00309,
AA10G00321, AA10G00403, AA10G00440, AA10G00441, AA10G00470, AA10G00473, AA10G00483, AA114G00009, AA115G00007, AA118G00007, AA118G00043, AA11G00021, AA11G00022, AA11G00085, AA123G00050, AA123G00077, AA123G00106, AA128G00009, AA129G00012, AA12G00040, AA12G00075, AA12G00088, AA12G00129, AA131G00001, AA131G00006,
AA131G00032, AA131G00041, AA131G00045, AA134G00018, AA136G00002, AA13G00012, AA13G00039, AA13G00095, AA140G00008, AA147G00001, AA14G00010, AA14G00037, AA14G00045, AA14G00088, AA14G00090, AA14G00103, AA155G00001, AA155G00006, AA15G00026, AA15G00035, AA15G00042, AA15G00099, AA15G00122, AA15G00135, AA15G00139,
AA15G00169, AA15G00187, AA15G00196, AA15G00197, AA15G00272, AA15G00297, AA1638G00001, AA16G00007, AA16G00034, AA16G00072, AA16G00084, AA16G00091, AA180G00004, AA183G00009, AA184G00003, AA18G00102, AA18G00162, AA19G00116, AA19G00157, AA19G00174, AA19G00296, AA19G00371, AA19G00419, AA19G00438, AA19G00464,
AA19G00467, AA1G00067, AA1G00109, AA1G00110, AA1G00150, AA209G00005, AA20G00013, AA20G00134, AA216G00006, AA21G00064, AA21G00087, AA21G00154, AA21G00164, AA21G00225, AA21G00246, AA21G00268, AA21G00290, AA21G00293, AA21G00295, AA21G00388, AA21G00459, AA21G00475, AA21G00489, AA21G00562, AA221G00008,
AA224G00002, AA224G00011, AA228G00010, AA22G00003, AA22G00076, AA23G00034, AA23G00083, AA24G00002, AA24G00031, AA24G00060, AA253G00004, AA255G00008, AA25G00031, AA25G00035, AA25G00055, AA25G00060, AA25G00086, AA25G00095, AA25G00109, AA25G00160, AA25G00161, AA260G00004, AA26G00007, AA26G00013, AA26G00072,
AA26G00139, AA26G00150, AA26G00227, AA26G00262, AA26G00384, AA26G00394, AA26G00438, AA26G00463, AA26G00502, AA26G00584, AA26G00590, AA26G00604, AA26G00669, AA26G00721, AA26G00771, AA27G00028, AA284G00005, AA28G00037, AA290G00007, AA29G00072, AA29G00075, AA29G00099, AA29G00100, AA29G00104, AA29G00106,
AA29G00204, AA29G00217, AA29G00254, AA29G00255, AA29G00313, AA2G00030, AA2G00036, AA2G00047, AA2G00086, AA303G00002, AA308G00001, AA30G00059, AA30G00127, AA30G00237, AA30G00285, AA30G00287, AA30G00338, AA30G00365, AA311G00004, AA314G00004, AA31G00066, AA31G00080, AA31G00106, AA31G00108, AA31G00130,
AA31G00135, AA31G00149, AA31G00152, AA31G00195, AA31G00203, AA31G00210, AA31G00216, AA31G00267, AA31G00281, AA31G00351, AA31G00392, AA31G00403, AA31G00506, AA31G00528, AA31G00554, AA31G00691, AA31G00696, AA31G00730, AA31G00770, AA31G00778, AA31G00796, AA31G00823, AA31G00859, AA31G00864, AA320G00001,
AA324G00004, AA326G00006, AA32G00076, AA32G00118, AA32G00175, AA32G00205, AA32G00240, AA32G00256, AA32G00257, AA32G00271, AA32G00274, AA32G00305, AA32G00313, AA32G00326, AA32G00358, AA32G00370, AA32G00379, AA32G00383, AA32G00474, AA32G00485, AA32G00508, AA32G00519, AA32G00524, AA32G00527, AA32G00530,
AA32G00550, AA32G00597, AA32G00670, AA32G00750, AA32G00801, AA32G00834, AA32G00835, AA32G00911, AA32G00949, AA32G00991, AA32G01056, AA32G01070, AA32G01086, AA32G01090, AA32G01136, AA32G01137, AA32G01180, AA32G01181, AA32G01182, AA33G00034, AA33G00137, AA33G00214, AA33G00261, AA33G00278, AA33G00280,
AA33G00315, AA33G00320, AA33G00324, AA33G00332, AA33G00344, AA35G00005, AA35G00028, AA36G00015, AA36G00055, AA37G00036, AA37G00105, AA38G00025, AA38G00068, AA38G00075, AA38G00115, AA399G00002, AA39G00046, AA39G00086, AA39G00102, AA39G00105, AA39G00147, AA39G00150, AA39G00158, AA39G00159, AA39G00203,
AA39G00281, AA39G00295, AA39G00340, AA39G00351, AA39G00369, AA39G00370, AA39G00402, AA39G00416, AA39G00454, AA39G00617, AA39G00662, AA39G00680, AA39G00695, AA3G00017, AA3G00063, AA3G00105, AA3G00107, AA3G00127, AA3G00128, AA3G00193, AA3G00218, AA3G00237, AA3G00258, AA3G00283, AA3G00317,
AA406G00004, AA40G00044, AA40G00054, AA40G00207, AA40G00303, AA40G00340, AA40G00341, AA40G00350, AA40G00414, AA40G00482, AA40G00484, AA40G00532, AA40G00535, AA40G00543, AA40G00566, AA40G00598, AA41G00018, AA42G00007, AA42G00009, AA42G00035, AA42G00039, AA43G00102, AA44G00058, AA44G00059, AA44G00180,
AA44G00198, AA44G00205, AA44G00206, AA44G00275, AA44G00307, AA44G00362, AA44G00363, AA44G00381, AA44G00382, AA44G00422, AA44G00435, AA44G00474, AA44G00477, AA44G00527, AA44G00547, AA44G00552, AA44G00568, AA44G00589, AA44G00646, AA44G00679, AA44G00686, AA452G00006, AA454G00002, AA45G00004, AA462G00003,
AA46G00002, AA46G00117, AA46G00122, AA46G00135, AA46G00182, AA47G00024, AA48G00019, AA49G00047, AA49G00048, AA4G00024, AA4G00085, AA4G00128, AA4G00150, AA4G00156, AA4G00176, AA4G00180, AA4G00232, AA4G00248, AA4G00252, AA4G00308, AA4G00325, AA50G00045, AA534G00001, AA539G00002, AA53G00005,
AA53G00210, AA53G00261, AA53G00267, AA53G00429, AA53G00470, AA53G00630, AA53G00703, AA53G00714, AA53G00773, AA53G00821, AA53G00857, AA53G01078, AA53G01101, AA53G01166, AA53G01167, AA53G01178, AA53G01182, AA53G01183, AA53G01184, AA53G01185, AA53G01279, AA53G01280, AA53G01305, AA53G01401, AA53G01403,
AA54G00045, AA54G00060, AA54G00063, AA54G00071, AA54G00100, AA54G00171, AA54G00190, AA54G00204, AA54G00245, AA54G00254, AA54G00256, AA54G00303, AA54G00343, AA54G00350, AA54G00383, AA54G00384, AA54G00404, AA54G00412, AA55G00009, AA55G00047, AA55G00067, AA56G00037, AA56G00038, AA56G00053, AA57G00007,
AA57G00029, AA57G00036, AA57G00109, AA57G00114, AA57G00122, AA57G00230, AA57G00284, AA57G00331, AA57G00355, AA57G00356, AA57G00382, AA57G00387, AA58G00023, AA5G00029, AA5G00044, AA5G00051, AA5G00058, AA5G00072, AA5G00078, AA5G00092, AA5G00165, AA5G00192, AA5G00207, AA5G00249, AA5G00328,
AA60G00007, AA60G00155, AA60G00156, AA60G00163, AA60G00165, AA60G00174, AA60G00175, AA60G00198, AA60G00237, AA60G00248, AA60G00253, AA61G00045, AA61G00089, AA61G00213, AA61G00239, AA61G00272, AA61G00277, AA61G00295, AA61G00314, AA61G00401, AA61G00412, AA61G00429, AA61G00477, AA61G00492, AA61G00507,
AA61G00522, AA61G00528, AA61G00597, AA61G00674, AA61G00675, AA61G00683, AA61G00687, AA62G00066, AA633G00001, AA65G00091, AA65G00100, AA65G00105, AA65G00106, AA65G00260, AA65G00262, AA65G00282, AA65G00284, AA65G00349, AA65G00362, AA65G00371, AA67G00026, AA68G00025, AA68G00048, AA6G00045, AA6G00185,
AA6G00215, AA6G00218, AA6G00255, AA734G00001, AA742G00001, AA74G00027, AA74G00031, AA75G00048, AA79G00032, AA7G00030, AA7G00039, AA7G00138, AA7G00144, AA7G00149, AA80G00011, AA81G00033, AA81G00044, AA832G00003, AA85G00013, AA87G00006, AA87G00069, AA87G00082, AA87G00216, AA87G00226, AA87G00341,
AA87G00356, AA89G00004, AA89G00059, AA8G00005, AA8G00011, AA8G00037, AA8G00048, AA8G00054, AA8G00093, AA8G00096, AA8G00128, AA8G00177, AA8G00192, AA8G00194, AA8G00259, AA90G00078, AA93G00063, AA93G00107, AA93G00116, AA93G00126, AA93G00165, AA93G00175, AA93G00235, AA93G00250, AA96G00059,
AA96G00075, AA96G00120, AA96G00143, AA97G00008, AA99G00008, AA9G00010, AA9G00053, AA9G00064, AA9G00076, AA9G00106, AA9G00107, AA9G00119, AA9G00205

Regulon: AA21G00281 targets
